Lelliottia_amnigena_S28_bc28__testmultiplegenomes_RAST_fbamodel_SEED_model (TheMEMOLab/SalmonMicrobialGenomeAtlas_SMGA): Exchange and demand reactions
Organism: Lelliottia amnigena
159 reactions.

Boundary reactions, extracellular_0, both ways: H+; Adenosine; Fumarate; Nitrite; Ornithine; Galactose; Succinate; L-methionine R-oxide; Pb; Xylose; Glycine; Deoxyuridine; PPi; Putrescine; Salicin; L-Threonine; L-Proline; Na+; Cd2+; Cbl; Inosine; Pyruvate; GLUM; D-Fructose; Glycerol-3-phosphate; L-Glutamate; Ubiquinone-8; Ubiquinol-8; Urea; Cytidine; Ca2+; Cu2+; L-Leucine; Thymidine; L-Arabinose; D-Mannitol; Cys-Gly; GLCN; NH3; L-Arginine; Ni2+; hexanesulfonate; Maltose; K+; Nicotinamide ribonucleotide; Glycerol; Phosphate; D-glucose-6-phosphate; L-Methionine; Deoxyadenosine; Zn2+; fe3; Uridine; Palmitate; L-Histidine; Deoxycytidine; Sucrose; ethanesulfonate; Dulcose; 2-keto-3-deoxygluconate; D-Serine; Spermidine; L-Serine; PAN; Acetate; Ferrichrome; D-Methionine; L-Aspartate; N-Acetyl-D-glucosamine; L-Alanine; Gly-Cys; L-Lysine; Ursin; Deoxyguanosine; Glucuronate; XAN; L-Asparagine; Phenylpropanoate; Deoxyinosine; Amylotriose; Sorbitol; D-Galacturonate; D-Alanine; D-Galactonate; Mg; D-Mannose; Fe2+; L-Lactate; Isethionate; butanesulfonate; BET; L-Tryptophan; Formate; Sulfate; Co2+; Myristic acid; D-Glucarate; Phosphonate; Mn2+; Guanosine; L-Methionine S-oxide; Cl-; Hg2+; D-Malate; D-Glucose; Citrate; Nitrate; TRHL; D-Ribose; HYXN; Sulfoacetate; H2S2O3; Maltohexaose; L-Tyrosine; L-Isoleucine; O2; Vitamin B12; methanesulfonate; Uracil; L-Glutamine; L-Valine; ocdca; Methanol; Thymine; LACT; L-Rhamnose; Thiamin; L-Phenylalanine; L-Malate; L-Fucose 1-phosphate; CELB; D-mannose-6-phosphate; Shikimate; Adenine; L-Cystine; GSH; Calomide; Ala-Ala; Chitobiose; N-Acetylmuramate; Arsenite; 4-Hydroxybenzoate; Enterobactin; Fe-enterochlin; CO2; Methane; H2; H2O; Heme; Niacin.

Boundary reactions, extracellular_0, both ways: L-Cysteine; S-Adenosyl-L-methionine; Riboflavin; Folate; Pyridoxal; BIOT.

Boundary reactions, cytosol_0, both ways: 4-5-dihydroxy-2-3-pentanedione; S-Adenosyl-4-methylthio-2-oxobutanoate; Biomass.